Ubiquinone biosynthesis in Tribonema minus

Class: Cofactor biosynthesis. Proteins placed by automatic annotation (unreviewed entries).

Member: 2-methoxy-6-polyprenyl-1,4-benzoquinol methylase (EC 2.1.1.201). Genes: JKP88DRAFT_271767 (A0A835Z8S3)
  a 2-methoxy-6-(all-trans-polyprenyl)benzene-1,4-diol + S-adenosyl-L-methionine = a 5-methoxy-2-methyl-3-(all-trans-polyprenyl)benzene-1,4-diol + S-adenosyl-L-homocysteine + H(+) [RHEA:28286]
Member: 4-hydroxybenzoate polyprenyltransferase (EC 2.5.1.39). Genes: JKP88DRAFT_195426 (A0A835ZKZ5)
  an all-trans-polyprenyl diphosphate + 4-hydroxybenzoate = a 4-hydroxy-3-(all-trans-polyprenyl)benzoate + diphosphate [RHEA:44504]
Member: 4-hydroxy-3-methoxy-5-polyprenylbenzoate decarboxylase (EC 4.1.1.130). Genes: JKP88DRAFT_200122 (A0A835Z0M6)
  a 4-hydroxy-3-methoxy-5-(all-trans-polyprenyl)benzoate + H(+) = a 2-methoxy-6-(all-trans-polyprenyl)phenol + CO2 [RHEA:81179]
Member: 4-hydroxy-3-polyprenylbenzoate 5-hydroxylase (EC 1.14.15.45); 2-methoxy-6-polyprenylphenol 4-hydroxylase (EC 1.14.15.46). Genes: JKP88DRAFT_193748 (A0A835Z6E6)
  a 4-hydroxy-3-(all-trans-polyprenyl)benzoate + 2 reduced [2Fe-2S]-[ferredoxin] + O2 + 2 H(+) = a 3,4-dihydroxy-5-(all-trans-polyprenyl)benzoate + 2 oxidized [2Fe-2S]-[ferredoxin] + H2O [RHEA:81195]
  a 2-methoxy-6-(all-trans-polyprenyl)phenol + 2 reduced [2Fe-2S]-[ferredoxin] + O2 + 2 H(+) = a 2-methoxy-6-(all-trans-polyprenyl)benzene-1,4-diol + 2 oxidized [2Fe-2S]-[ferredoxin] + H2O [RHEA:81183]
Other members. Genes: JKP88DRAFT_282264 (A0A835YNY7)
